Organism: Linum usitatissimum
Source: FlaxCyc enzyme list, placed on PMN pathways by enzyme name (computationally predicted pathway/genome database)

Steps:
1. D-glucopyranose 6-phosphate <=> α-D-glucopyranose 1-phosphate (EC 5.4.2.2)
   enzyme: phosphoglucomutase, encoded by LUS10040402.G, LUS10027400.G, LUS10003712.G, LUS10021777.G, LUS10023518.G, LUS10031669.G, LUS10001596.G, LUS10034595.G, LUS10015835.G
2. α-D-glucopyranose 1-phosphate + UTP + H+ <=> UDP-α-D-glucose + diphosphate (EC 2.7.7.64, 2.7.7.9)
   no enzyme is linked to this step in the database

Genes (9): LUS10040402.G, LUS10027400.G, LUS10003712.G, LUS10021777.G, LUS10023518.G, LUS10031669.G, LUS10001596.G, LUS10034595.G, LUS10015835.G

This is the pathway UDP-α-D-glucose biosynthesis I

Identifier: PWY-7343
Synonyms: UDP-D-glucose biosynthesis
Pathway class: UDP-sugar Biosynthesis
Part of: sucrose biosynthesis I (from photosynthesis)
Evidence in the reference record: experimental

Summary (from the reference record of this pathway):
D-glucose is an extremely abundant monosaccharide that is used as an energy source in most organisms, from bacteria to humans. In humans D-glucose is the key source of energy, through aerobic respiration, but other organisms can also metabolize glucose by anaerobic respiration and fermentation. D-Glucose is also used as a precursor for the synthesis of several important substances, such as cellulose and chitin. Many organisms store glucose as an energy and carbon reserve in the form of polymers such as starch and glycogen. In addition, D-glucose is often added onto certain proteins and lipids through glycosylation, which is often critical for their functioning. The form of D-glucose used in biosynthesis is the activated sugar-nucleotide form, and usually the UDP-derived form UDP-α-D-glucose. This common activated form of glucose participates in a variety of enzymatic reactions in the cell, including the synthesis of many polysaccharaides (such as glycogen, starch, laminarin and cellulose), disaccharides (such as sucrose and α,α-trehalose) and a very large number of β-glucosides. It is also the starting molecule for the synthesis of many modified sugars that participate in the synthesis of surface polysaccharides such as the O-antigens of Gram-negative bacteria and the S-layer of Gram-positive bacteria (see superpathway of UDP-glucose-derived O-antigen building blocks biosynthesis). UDP-α-D-glucose can be converted by the enzyme EC 5.1.3.2, UDP-glucose 4-epimerase into UDP-α-D-galactose, which is a precursor for many polysaccharides on its own. It has been suggested that UDP-D-glucose can also act as an extracellular signaling molecule [PMID 12695547].
